Jatropha curcas (marce2336/JcLipidWorflow): TAG synthesis
Organism: Jatropha curcas
51 reactions and 5 genes.

1. DGAT, EC 2.3.1.20
   DAG36-3 + C18-2acylCoA => TAG54-5 + CoA  (endoplasmatic reticulum)
   Genes: TAG1 or DGAT2 Closed in the default model.

2. DGAT, EC 2.3.1.20
   DAG36-3 + C18-3acylCoA => TAG54-6 + CoA  (endoplasmatic reticulum)
   Genes: TAG1 or DGAT2 Closed in the default model.

3. DGAT, EC 2.3.1.20
   DAG34-1 + C18-0acylCoA => TAG52-1 + CoA  (endoplasmatic reticulum)
   Genes: TAG1 or DGAT2 Closed in the default model.

4. DGAT, EC 2.3.1.20
   DAG34-1 + C18-1acylCoA => TAG52-2 + CoA  (endoplasmatic reticulum)
   Genes: TAG1 or DGAT2 Closed in the default model.

5. DGAT, EC 2.3.1.20
   DAG34-1 + C18-3acylCoA => TAG52-4 + CoA  (endoplasmatic reticulum)
   Genes: TAG1 or DGAT2 Closed in the default model.

6. DGAT, EC 2.3.1.20
   DAG36-5 + C18-0acylCoA => TAG54-5 + CoA  (endoplasmatic reticulum)
   Genes: TAG1 or DGAT2 Closed in the default model.

7. DGAT, EC 2.3.1.20
   DAG36-4 + C18-1acylCoA => TAG54-5 + CoA  (endoplasmatic reticulum)
   Genes: TAG1 or DGAT2 Closed in the default model.

8. DGAT, EC 2.3.1.20
   DAG36-4 + C18-2acylCoA => TAG54-6 + CoA  (endoplasmatic reticulum)
   Genes: TAG1 or DGAT2 Closed in the default model.

9. DGAT, EC 2.3.1.20
   DAG36-4 + C18-3acylCoA => TAG54-7 + CoA  (endoplasmatic reticulum)
   Genes: TAG1 or DGAT2 Closed in the default model.

10. DGAT, EC 2.3.1.20
   DAG36-1 + C18-0acylCoA => TAG54-1 + CoA  (endoplasmatic reticulum)
   Genes: TAG1 or DGAT2 Closed in the default model.

11. DGAT, EC 2.3.1.20
   DAG36-2 + C18-1acylCoA => TAG54-3 + CoA  (endoplasmatic reticulum)
   Genes: TAG1 or DGAT2 Closed in the default model.

12. DGAT, EC 2.3.1.20
   DAG36-3 + C18-1acylCoA => TAG54-4 + CoA  (endoplasmatic reticulum)
   Genes: TAG1 or DGAT2 Closed in the default model.

13. PLC DGATtag50 0, EC 3.1.4.3, 2.3.1.20
   PC34-0 + H2O + C16-0acylCoA => TAG50-0 + Phosphocholine + CoA + H+  (endoplasmatic reticulum)
   Genes: NPC2 and (TAG1 or DGAT2) Closed in the default model.

14. PLC DGATtag52 1, EC 2.7.8.2
   PC34-0 + H2O + C18-1acylCoA => TAG52-1 + Phosphocholine + CoA + H+  (endoplasmatic reticulum)
   Genes: JCC100010018 and (TAG1 or DGAT2) Closed in the default model.

15. PLC DGATtag52 3, EC 2.7.8.2
   PC34-0 + H2O + C18-3acylCoA => TAG52-3 + Phosphocholine + CoA + H+  (endoplasmatic reticulum)
   Genes: JCC100010018 and (TAG1 or DGAT2) Closed in the default model.

16. PLC DGATtag54 2, EC 2.7.8.2
   PC36-2 + H2O + C18-0acylCoA => TAG54-2 + Phosphocholine + CoA + H+  (endoplasmatic reticulum)
   Genes: JCC100010018 and (TAG1 or DGAT2)

17. PLC DGATtag54 9, EC 2.7.8.2
   PC36-6 + H2O + C18-3acylCoA => TAG54-9 + Phosphocholine + CoA + H+  (endoplasmatic reticulum)
   Genes: JCC100010018 and (TAG1 or DGAT2) Closed in the default model.

18. PLC_DGAT 54TAG5bsynthesis, EC 2.7.8.2
   PC36-3 + C18-2acylCoA + H2O => TAG54-5 + Phosphocholine + CoA + H+  (endoplasmatic reticulum)
   Genes: JCC100010018 and (TAG1 or DGAT2)

19. PLC DGAT 54TAG4csynthesis, EC 2.7.8.2
   PC36-2 + C18-2acylCoA + H2O => TAG54-4 + Phosphocholine + CoA + H+  (endoplasmatic reticulum)
   Genes: JCC100010018 and (TAG1 or DGAT2)

20. PLC DGAT 54TAG4bsynthesis, EC 2.7.8.2
   PC36-3 + C18-1acylCoA + H2O => TAG54-4 + Phosphocholine + CoA + H+  (endoplasmatic reticulum)
   Genes: JCC100010018 and (TAG1 or DGAT2)

21. PLC DGAT 54TAG3bsynthesis, EC 2.7.8.2
   PC36-3 + C18-0acylCoA + H2O => TAG54-3 + Phosphocholine + CoA + H+  (endoplasmatic reticulum)
   Genes: JCC100010018 and (TAG1 or DGAT2)

22. DGAT, EC 2.3.1.20
   DAG34-1 + C16-0acylCoA => TAG50-1 + CoA  (endoplasmatic reticulum)
   Genes: TAG1 or DGAT2

23. PLC DGATtag54 5, EC 2.7.8.2
   PC36-2 + H2O + C18-3acylCoA => TAG54-5 + Phosphocholine + CoA + H+  (endoplasmatic reticulum)
   Genes: JCC100010018 and (TAG1 or DGAT2)

24. PLC DGATtag54 4, EC 2.7.8.2
   PC36-1 + H2O + C18-3acylCoA => TAG54-4 + Phosphocholine + CoA + H+  (endoplasmatic reticulum)
   Genes: JCC100010018 and (TAG1 or DGAT2)

25. PLC DGATtag54 3c, EC 2.7.8.2
   PC36-2 + H2O + C18-1acylCoA => TAG54-3 + Phosphocholine + CoA + H+  (endoplasmatic reticulum)
   Genes: JCC100010018 and (TAG1 or DGAT2)

26. PLC DGATtag54 3, EC 2.7.8.2
   PC36-1 + H2O + C18-2acylCoA => TAG54-3 + Phosphocholine + CoA + H+  (endoplasmatic reticulum)
   Genes: JCC100010018 and (TAG1 or DGAT2)

27. PLC DGATtag54 1, EC 2.7.8.2
   PC36-1 + H2O + C18-0acylCoA => TAG54-1 + Phosphocholine + CoA + H+  (endoplasmatic reticulum)
   Genes: JCC100010018 and (TAG1 or DGAT2)

28. PLC DGATtag52 1, EC 2.7.8.2
   PC34-1 + H2O + C18-0acylCoA => TAG52-1 + Phosphocholine + CoA + H+  (endoplasmatic reticulum)
   Genes: JCC100010018 and (TAG1 or DGAT2)

29. DGAT, EC 2.3.1.20
   DAG34-2 + C18-0acylCoA => TAG52-2 + CoA  (endoplasmatic reticulum)
   Genes: TAG1 or DGAT2

30. DGAT, EC 2.3.1.20
   DAG36-5 + C18-3acylCoA => TAG54-8 + CoA  (endoplasmatic reticulum)
   Genes: TAG1 or DGAT2

31. DGAT, EC 2.3.1.20
   DAG36-5 + C18-2acylCoA => TAG54-7 + CoA  (endoplasmatic reticulum)
   Genes: TAG1 or DGAT2

32. DGAT, EC 2.3.1.20
   DAG36-5 + C18-1acylCoA => TAG54-6 + CoA  (endoplasmatic reticulum)
   Genes: TAG1 or DGAT2

33. DGAT, EC 2.3.1.20
   DAG36-5 + C16-0acylCoA => TAG52-5 + CoA  (endoplasmatic reticulum)
   Genes: TAG1 or DGAT2

34. DGAT, EC 2.3.1.20
   DAG34-3 + C18-3acylCoA => TAG52-6 + CoA  (endoplasmatic reticulum)
   Genes: TAG1 or DGAT2

35. DGAT, EC 2.3.1.20
   DAG34-3 + C18-2acylCoA => TAG52-5 + CoA  (endoplasmatic reticulum)
   Genes: TAG1 or DGAT2

36. DGAT, EC 2.3.1.20
   DAG34-3 + C18-1acylCoA => TAG52-4 + CoA  (endoplasmatic reticulum)
   Genes: TAG1 or DGAT2

37. DGAT, EC 2.3.1.20
   DAG34-3 + C16-0acylCoA + 2 H+ => TAG50-3 + CoA  (endoplasmatic reticulum)
   Genes: TAG1 or DGAT2

38. DGAT, EC 2.3.1.20
   DAG34-2 + C18-3acylCoA => TAG52-5 + CoA  (endoplasmatic reticulum)
   Genes: TAG1 or DGAT2

39. DGAT, EC 2.3.1.20
   DAG34-2 + C18-2acylCoA => TAG52-4 + CoA  (endoplasmatic reticulum)
   Genes: TAG1 or DGAT2

40. DGAT, EC 2.3.1.20
   DAG34-2 + C18-1acylCoA => TAG52-3 + CoA  (endoplasmatic reticulum)
   Genes: TAG1 or DGAT2

41. DGAT, EC 2.3.1.20
   DAG34-2 + C16-0acylCoA => TAG50-2 + CoA  (endoplasmatic reticulum)
   Genes: TAG1 or DGAT2

42. Phospholipid:diacylglycerol acyltransferase, EC 2.3.1.158
   DAG34-2 + PC34-2 => TAG52-4 + LysoPC16-0  (endoplasmatic reticulum)
   Genes: LOC105631411

43. Phospholipid:diacylglycerol acyltransferase, EC 2.3.1.158
   DAG34-2 + PC34-3 => TAG52-5 + LysoPC16-0  (endoplasmatic reticulum)
   Genes: LOC105631411

44. Phospholipid:diacylglycerol acyltransferase, EC 2.3.1.158
   DAG34-2 + PC36-3 => TAG52-4 + LysoPC18-1  (endoplasmatic reticulum)
   Genes: LOC105631411

45. Phospholipid:diacylglycerol acyltransferase, EC 2.3.1.158
   DAG34-2 + PC36-4 => TAG52-5 + LysoPC18-1  (endoplasmatic reticulum)
   Genes: LOC105631411

46. Phospholipid:diacylglycerol acyltransferase, EC 2.3.1.158
   DAG34-3 + PC34-2 => TAG52-5 + LysoPC16-0  (endoplasmatic reticulum)
   Genes: LOC105631411

47. Phospholipid:diacylglycerol acyltransferase, EC 2.3.1.158
   DAG34-3 + PC34-3 => TAG52-6 + LysoPC16-0  (endoplasmatic reticulum)
   Genes: LOC105631411

48. Phospholipid:diacylglycerol acyltransferase, EC 2.3.1.158
   DAG34-3 + PC36-3 => TAG52-5 + LysoPC18-1  (endoplasmatic reticulum)
   Genes: LOC105631411

49. Phospholipid:diacylglycerol acyltransferase, EC 2.3.1.158
   DAG34-3 + PC36-4 => TAG52-6 + LysoPC18-1  (endoplasmatic reticulum)
   Genes: LOC105631411

50. Phospholipid:diacylglycerol acyltransferase, EC 2.3.1.158
   DAG36-5 + PC36-3 => TAG54-7 + LysoPC18-1  (endoplasmatic reticulum)
   Genes: LOC105631411

51. Phospholipid:diacylglycerol acyltransferase, EC 2.3.1.158
   DAG36-5 + PC36-5 => TAG54-7 + LysoPC18-3  (endoplasmatic reticulum)
   Genes: LOC105631411